Complex: Predicted complex RFWD3-TRIM74
Organism: Homo sapiens
Complex Portal accession: CPX-24298

Components:
1. RFWD3 (E3 ubiquitin-protein ligase RFWD3, UniProt Q6PCD5)
2. TRIM74 (Tripartite motif-containing protein 74, UniProt Q86UV6)

hu.MAP: huMAP3_02165.1
Evidence: machine learning method evidence used in automatic assertion (ECO:0008004)